# Predicted complex DOCK2-DOCK3-DOCK4-ELMO1 and others
Organism: Homo sapiens
Complex Portal accession: CPX-15919

Components:
RAC2 (Ras-related C3 botulinum toxin substrate 2, UniProt P15153)
DOCK3 (Dedicator of cytokinesis protein 3, UniProt Q8IZD9)
DOCK4 (Dedicator of cytokinesis protein 4, UniProt Q8N1I0)
ELMO1 (Engulfment and cell motility protein 1, UniProt Q92556)
DOCK2 (Dedicator of cytokinesis protein 2, UniProt Q92608)
ELMO3 (Engulfment and cell motility protein 3, UniProt Q96BJ8)

hu.MAP: huMAP3_00502.1
Evidence: machine learning method evidence used in automatic assertion (ECO:0008004)